Bcl2l14
Organism: Rattus norvegicus (translated from human by orthology)
Identifier: Q6AYK4
Protein name: Apoptosis facilitator Bcl-2-like protein 14

Regulation collected from pathway and interaction resources:
1. Bcl2l1 inhibits Bcl2l14 [Cui2007, HPRD, SPIKE, Wang; PMID 11054413, 16189514]
2. Bcl2l1 (Bcl-2-like protein 1) inhibits Bcl2l14 [Cui2007, HPRD, SPIKE, Wang; PMID 11054413, 16189514]
3. Tp53 (Cellular tumor antigen p53) activates Bcl2l14 [SPIKE, Wang; PMID 18431400]
4. A0A0G2JSI8 regulates transcription of Bcl2l14 [HTRIdb; PMID 20610535]
5. A0A8I5ZMQ8 represses transcription of Bcl2l14 [ORegAnno, PAZAR, DoRothEA confidence A; PMID 22951020]
6. Foxp3 regulates transcription of Bcl2l14 [HTRIdb; PMID 20554955]
7. Tp53 (Cellular tumor antigen p53) regulates transcription of Bcl2l14 [DoRothEA-reviews, PAZAR, DoRothEA confidence A; PMID 18431400]
8. Binding partners, no direction known: Melk [IntAct, SPIKE; PMID 17280616]